O-Antigen nucleotide sugar biosynthesis - Mycobacterium kansasii ATCC 12478
KEGG pathway mkn00541
Organism: Mycobacterium kansasii ATCC 12478 (Prokaryotes > Bacteria > Actinomycetota > Mycobacterium)
Projected from a reference pathway through KEGG orthologs, so not all of it need apply to this organism.
Only part of this genome's gene assignments is listed here.
Class: Metabolism > Glycan biosynthesis and metabolism

## dTDP-L-Rha biosynthesis, Glc-1P => dTDP-L-Rha (module M00793, complete in this genome)
(1) D-Glucose 1-phosphate => dTDP-glucose. dTTP + D-Glucose 1-phosphate <=> Diphosphate + dTDP-glucose (R02328, EC 2.7.7.24). Catalysed by glucose-1-phosphate thymidylyltransferase: MKAN_17305.
(2) dTDP-glucose => dTDP-4-oxo-6-deoxy-D-glucose. dTDP-glucose <=> dTDP-4-oxo-6-deoxy-D-glucose + H2O (R06513, EC 4.2.1.46). Catalysed by dTDP-glucose 4,6-dehydratase: MKAN_17480, MKAN_19985.
(3) dTDP-4-oxo-6-deoxy-D-glucose <=> dTDP-4-dehydro-beta-L-rhamnose (R06514, EC 5.1.3.13). Catalysed by dTDP-4-dehydrorhamnose 3,5-epimerase: MKAN_19980, MKAN_27450.
(4) dTDP-4-dehydro-beta-L-rhamnose => dTDP-L-rhamnose. dTDP-L-rhamnose + NADP+ <=> dTDP-4-dehydro-beta-L-rhamnose + NADPH + H+ (R02777, EC 1.1.1.133). Catalysed by dTDP-4-dehydrorhamnose reductase: MKAN_21170.

## GDP-D-Rha4N biosynthesis, Fru-6P => GDP-D-Rha4N (module M01006, complete in this genome)
(1) D-Fructose 6-phosphate => D-Mannose 6-phosphate. D-Mannose 6-phosphate <=> D-Fructose 6-phosphate (R00772, EC 5.3.1.8). Catalysed by mannose-6-phosphate isomerase: MKAN_21230.
(2) D-Mannose 6-phosphate <=> D-Mannose 1-phosphate (R01818, EC 5.4.2.8). Catalysed by phosphomannomutase: MKAN_20830, manB (MKAN_21220).
(3) D-Mannose 1-phosphate <=> GDP-mannose. GTP + D-Mannose 1-phosphate <=> Diphosphate + GDP-mannose (R00885, EC 2.7.7.13). Catalysed by mannose-1-phosphate guanylyltransferase: MKAN_21180.
(4) GDP-mannose => GDP-4-dehydro-6-deoxy-D-mannose. GDP-mannose <=> GDP-4-dehydro-6-deoxy-D-mannose + H2O (R00888, EC 4.2.1.47). Catalysed by GDPmannose 4,6-dehydratase: MKAN_23850.
(5) GDP-4-dehydro-6-deoxy-D-mannose => GDP-4-amino-4,6-dideoxy-alpha-D-mannose. GDP-4-amino-4,6-dideoxy-alpha-D-mannose + 2-Oxoglutarate <=> GDP-4-dehydro-6-deoxy-D-mannose + L-Glutamate (R10460, EC 2.6.1.102). Catalysed by perosamine synthetase: MKAN_27460.

## CDP-Abe biosynthesis, Glc-1P => CDP-Abe (module M01030, partly present)
(1) D-Glucose 1-phosphate <=> CDP-glucose. CTP + D-Glucose 1-phosphate <=> Diphosphate + CDP-glucose (R00956, EC 2.7.7.33). Catalysed by glucose-1-phosphate cytidylyltransferase: MKAN_27440.
(2) CDP-glucose => CDP-4-dehydro-6-deoxy-D-glucose. CDP-glucose <=> CDP-4-dehydro-6-deoxy-D-glucose + H2O (R02426, EC 4.2.1.45). Catalysed by CDP-glucose 4,6-dehydratase: MKAN_27445.
(3) CDP-4-dehydro-6-deoxy-D-glucose => CDP-4-dehydro-3,6-dideoxy-D-glucose. Reaction R03391 or R03392.
(4) CDP-4-dehydro-3,6-dideoxy-D-glucose => CDP-abequose. Reaction R08711.

## Further reactions
  UDP-glucose => UDP-glucuronate. UDP-glucose + H2O + 2 NAD+ <=> UDP-glucuronate + 2 NADH + 2 H+ (R00286, EC 1.1.1.22). Catalysed by UDPglucose 6-dehydrogenase: MKAN_17260, MKAN_17475.
  Sedoheptulose 7-phosphate <=> D-glycero-beta-D-manno-Heptose 7-phosphate (R05645, EC 5.3.1.28). Catalysed by D-sedoheptulose 7-phosphate isomerase: MKAN_12960, MKAN_24615.
  Sedoheptulose 7-phosphate <=> D-glycero-alpha-D-manno-Heptose 7-phosphate (R09769, EC 5.3.1.28). Catalysed by D-sedoheptulose 7-phosphate isomerase: MKAN_12960, MKAN_24615.
  GDP-4-dehydro-6-deoxy-D-mannose => GDP-L-fucose. GDP-L-fucose + NADP+ <=> GDP-4-dehydro-6-deoxy-D-mannose + NADPH + H+ (R05692, EC 1.1.1.271). Catalysed by GDP-L-fucose synthase: MKAN_23855.
  UDP-N-acetyl-D-mannosamine => UDP-N-acetyl-D-mannosaminouronate. UDP-N-acetyl-D-mannosamine + 2 NAD+ + H2O <=> UDP-N-acetyl-D-mannosaminouronate + 2 NADH + 2 H+ (R03317, EC 1.1.1.336). Catalysed by UDP-N-acetyl-D-mannosaminuronic acid dehydrogenase: MKAN_27380.
  D-Glucose 1-phosphate <=> UDP-glucose. UTP + D-Glucose 1-phosphate <=> Diphosphate + UDP-glucose (R00289, EC 2.7.7.9). Catalysed by UTP--glucose-1-phosphate uridylyltransferase: MKAN_08825.
  N-Acetyl-alpha-D-glucosamine 1-phosphate => UDP-N-acetyl-alpha-D-glucosamine. UTP + N-Acetyl-alpha-D-glucosamine 1-phosphate <=> Diphosphate + UDP-N-acetyl-alpha-D-glucosamine (R00416, EC 2.7.7.23). Catalysed by bifunctional UDP-N-acetylglucosamine pyrophosphorylase / glucosamine-1-phosphate N-acetyltransferase: glmU (MKAN_08500).

## Modules complete in this genome
  dTDP-L-Rha biosynthesis, Glc-1P => dTDP-L-Rha (M00793)
  GDP-L-Fuc biosynthesis, GDP-Man => GDP-L-Fuc (M01016)
  GDP-D-Rha4N biosynthesis, Fru-6P => GDP-D-Rha4N (M01006)
